CTP biosynthesis via de novo pathway in Streptomyces taklimakanensis

Class: Pyrimidine metabolism. Proteins placed by automatic annotation (unreviewed entries).

Sub-pathway: UDP from UMP (UMPK route)
Step 1 of 1: UMP kinase (EC 2.7.4.22). Genes: pyrH (F0L17_19275, A0A6G2BG48)
  UMP + ATP = UDP + ADP [RHEA:24400]

Sub-pathway: CTP from UDP
Step 2 of 2: CTP synthase (glutamine hydrolyzing) (EC 6.3.4.2). Genes: pyrG (F0L17_04535, A0A6G2B822)
  UTP + L-glutamine + ATP + H2O = CTP + L-glutamate + ADP + phosphate + 2 H(+) [RHEA:26426]
  L-glutamine + H2O = L-glutamate + NH4(+) [RHEA:15889]
  UTP + NH4(+) + ATP = CTP + ADP + phosphate + 2 H(+) [RHEA:16597]
